Organism: Magnolia biondii
Source: MapMan bin assignment (PLAZA 5.0)

Genes assigned to this bin (2):
- MBI14_g36884_MAGBIO
- MBI19_g03261_MAGBIO

MapMan bin: Cytoskeleton organisation > actin and tubulin folding > Prefoldin co-chaperone complex > component PFD3
Identifier: 20.3.2.3
Parent bin: Cytoskeleton organisation > actin and tubulin folding > Prefoldin co-chaperone complex
